KBase model GCF_000970325.1: Ubiquinone and other terpenoid-quinone biosynthesis
Organism: Methanococcoides methylutens MM1
11 reactions and 4 genes.
The model file names no subsystems; reactions are grouped by the subsystem or pathway that their identifiers have in BiGG, VMH, KEGG or MetaCyc, so a group may be only a fragment of its pathway.

1. L-Tyrosine:2-oxoglutarate aminotransferase, EC 2.6.1.1, 2.6.1.5, 2.6.1.57
   2-Oxoglutarate + L-Tyrosine ⇌ L-Glutamate + p-hydroxyphenylpyruvate  (cytosol)
   Genes: (MCMEM_RS00630 and hisC [MCMEM_RS01985] and MCMEM_RS01560 and MCMEM_RS04860) or (hisC [MCMEM_RS01985] and MCMEM_RS04860)
   KEGG R00734

2. Chorismate hydroxymutase, EC 5.4.4.2, 5.4.99.6
   Chorismate → Isochorismate  (cytosol)
   KEGG R01717

3. all-trans-octaprenyl-diphosphate:4-hydroxybenzoate 3-octaprenyltransferase, EC 2.5.1.-, 2.5.1.39
   4-Hydroxybenzoate + Farnesylfarnesylgeraniol → PPi + H+ + 3-Octaprenyl-4-hydroxybenzoate  (cytosol)
   KEGG R05615

4. 3-octaprenyl-4-hydroxybenzoate carboxy-lyase, EC 4.1.1.-
   H+ + 3-Octaprenyl-4-hydroxybenzoate → CO2 + 2-Octaprenylphenol  (cytosol)
   KEGG R04986

5. (1R,6R)-6-hydroxy-2-succinylcyclohexa-2,4-diene-1-carboxylate hydrolyase (2-succinylbenzoate-forming), EC 4.2.1.113
   SHCHC → H2O + Succinylbenzoate  (cytosol)
   KEGG R04031

6. O-Succinylbenzoate:CoA ligase (AMP-forming), EC 6.2.1.26
   ATP + CoA + Succinylbenzoate → PPi + AMP + H+ + Succinylbenzoyl-CoA  (cytosol)
   KEGG R04030

7. O-Succinylbenzoyl-CoA 1,4-dihydroxy-2-naphthoate-lyase, EC 4.1.3.36
   Succinylbenzoyl-CoA → CoA + 1-4-Dihydroxy-2-naphthoate  (cytosol)
   KEGG R04150

8. rxn03397_c0, EC 2.1.1.201
   S-Adenosyl-L-methionine + 2-Octaprenyl-6-methoxy-1,4-benzoquinone → S-Adenosyl-homocysteine + H+ + 2-Octaprenyl-3-methyl-6-methoxy-1,4-benzoquinone  (cytosol)
   KEGG R04990

9. 2-Octaprenyl-3-methyl-6-methoxy-1,4-benzoquinone ,NADPH2:oxygen oxidoreductase, EC 1.14.13.-
   NADPH + O2 + H+ + 2-Octaprenyl-3-methyl-6-methoxy-1,4-benzoquinone → H2O + NADP + 2-Octaprenyl-3-methyl-5-hydroxy-6-methoxy-1,4-benzoquinone  (cytosol)
   KEGG R06146

10. 3-demethylubiquinone-9 3-o-methyltransferase, EC 2.1.1.64
   S-Adenosyl-L-methionine + 2-Octaprenyl-3-methyl-5-hydroxy-6-methoxy-1,4-benzoquinone → S-Adenosyl-homocysteine + H+ + Ubiquinone-8  (cytosol)
   KEGG R05614

11. S-adenosyl-L-methionine:3-(all-trans-octaprenyl)benzene-1,2-diol 2-O-methyltransferase, EC 2.1.1.222
   S-Adenosyl-L-methionine + 2-Octaprenyl-6-hydroxyphenol → S-Adenosyl-homocysteine + H+ + 2-Octaprenyl-6-methoxyphenol  (cytosol)
   KEGG R04988